Acetoin degradation in Neomicrococcus lactis

Class: Ketone degradation. Proteins placed by automatic annotation (unreviewed entries).

Other members. Genes: BKA12_000005 (A0A7W8Y8J6)
